Organism: Oleispira antarctica RB-8. Proteins placed by automatic annotation (unreviewed entries).

Sub-pathway: succinate from succinyl-CoA (ligase route)
Step 1 of 1: succinate--CoA ligase (ADP-forming) (EC 6.2.1.5); succinate--CoA ligase (GDP-forming) (EC 6.2.1.4). Genes: sucC (OLEAN_C16870, R4YRH4), sucD (OLEAN_C16880, R4YTK0)
  succinate + ATP + CoA = succinyl-CoA + ADP + phosphate [RHEA:17661]
  GTP + succinate + CoA = succinyl-CoA + GDP + phosphate [RHEA:22120]

Sub-pathway: fumarate from succinate (eukaryal route)
Step 1 of 1: succinate dehydrogenase (EC 1.3.5.1). Genes: sdhA (OLEAN_C16820, R4YRG7)
  a quinone + succinate = fumarate + a quinol [RHEA:40523]

Sub-pathway: (S)-malate from fumarate
Step 1 of 1: fumarate hydratase (EC 4.2.1.2). Genes: fumC (OLEAN_C11820, R4YQ23)
  (S)-malate = fumarate + H2O [RHEA:12460]

Sub-pathway: oxaloacetate from (S)-malate (quinone route)
Step 1 of 1: malate dehydrogenase (quinone) (EC 1.1.5.4). Genes: mqo (OLEAN_C15070, R4YQY1), mqo (OLEAN_C36280, R4YV94)
  (S)-malate + a quinone = a quinol + oxaloacetate [RHEA:46012]

Sub-pathway: isocitrate from oxaloacetate
Step 1 of 2: citrate synthase (unknown stereospecificity) (EC 2.3.3.16); citrate (Si)-synthase (EC 2.3.3.1). Genes: gltA (OLEAN_C16790, R4YMA5)
  oxaloacetate + acetyl-CoA + H2O = citrate + CoA + H(+) [RHEA:16845]
Step 2 of 2: aconitate hydratase (EC 4.2.1.3); 2-methylisocitrate dehydratase (EC 4.2.1.99). Genes: acnA (OLEAN_C09890, R4YL54)
  citrate = D-threo-isocitrate [RHEA:10336]
  (2S,3R)-3-hydroxybutane-1,2,3-tricarboxylate = 2-methyl-cis-aconitate + H2O [RHEA:17941]

Not placed at a step:
Other members. Genes: sdhD (OLEAN_C16810, R4YM32)

Pathway: tricarboxylic acid cycle (carbohydrate metabolism) in Oleispira antarctica RB-8.
